2-deoxy-D-ribose 1-phosphate degradation in Salpingoeca rosetta

Class: Carbohydrate degradation. Proteins placed by automatic annotation (unreviewed entries).

Sub-pathway: D-glyceraldehyde 3-phosphate and acetaldehyde from 2-deoxy-alpha-D-ribose 1-phosphate
Step 2 of 2: deoxyribose-phosphate aldolase (EC 4.1.2.4). Genes: PTSG_04752 (F2U9L4)
  2-deoxy-D-ribose 5-phosphate = D-glyceraldehyde 3-phosphate + acetaldehyde [RHEA:12821]
